EMBL GEMs Woodsholea maritima DSM 17123: Central Metabolism
Organism: Woodsholea maritima DSM 17123
3 reactions and 4 genes.
The model file names no subsystems; reactions are grouped by the subsystem or pathway that their identifiers have in BiGG, VMH, KEGG or MetaCyc, so a group may be only a fragment of its pathway.

1. Inositol 2-dehydrogenase (INS2D), EC 1.1.1.18
   Myo-Inositol + NAD+ → H+ + NADH + 2-Inosose  (cytosol)
   Genes: WP_019960902.1

2. 3-oxoacid CoA-transferase (Succinyl-CoA: acetoacetate) (OCOAT1), EC 2.8.3.5
   Acetoacetate + Succinyl-CoA → Acetoacetyl-CoA + Succinate  (cytosol)
   Genes: WP_019961766.1 or WP_026353978.1 or (WP_019961766.1 and WP_026353978.1)

3. Pyruvate,phosphate dikinase. (PPDK), EC 2.7.9.1
   ATP + Phosphate + Pyruvate → AMP + H+ + Phosphoenolpyruvate + Diphosphate  (cytosol)
   Genes: WP_019961265.1

Genes: WP_019960902.1, WP_019961766.1, WP_026353978.1, WP_019961265.1